A KEGG organism pathway
Organism: Ligilactobacillus saerimneri (Prokaryotes > Bacteria > Bacilli > Ligilactobacillus)
Genes are placed on KEGG's reference pathway by orthology. The organism may not use every step.

## Reactions
  Succinate semialdehyde => Succinate. Succinate semialdehyde + NAD+ + H2O <=> Succinate + NADH + H+ (R00713, EC 1.2.1.16). Catalysed by succinate-semialdehyde dehydrogenase / glutarate-semialdehyde dehydrogenase: GTO87_00505.
  Succinate semialdehyde => Succinate. Succinate semialdehyde + NADP+ + H2O <=> Succinate + NADPH + H+ (R00714, EC 1.2.1.16, 1.2.1.79). Catalysed by succinate-semialdehyde dehydrogenase / glutarate-semialdehyde dehydrogenase: GTO87_00505.
  3,4-Dihydroxyphenylethyleneglycol <=> 3,4-Dihydroxymandelaldehyde. 3,4-Dihydroxyphenylethyleneglycol + NAD+ <=> 3,4-Dihydroxymandelaldehyde + NADH + H+ (R04880, EC 1.1.1.1). Catalysed by acetaldehyde dehydrogenase / alcohol dehydrogenase: adhE (GTO87_08970).

This pathway is Tyrosine metabolism - Ligilactobacillus saerimneri.
KEGG pathway lsw00350
Class: Metabolism > Amino acid metabolism
